NAD(+) biosynthesis in Leucopsar rothschildi

Class: Cofactor biosynthesis. Proteins placed by automatic annotation (unreviewed entries).

Sub-pathway: nicotinamide D-ribonucleotide from 5-phospho-alpha-D-ribose 1-diphosphate and nicotinamide
Step 1 of 1: nicotinamide phosphoribosyltransferase (EC 2.4.2.12). Genes: Nampt (LEUROT_R11119, A0A7K8E1Y7)
  beta-nicotinamide D-ribonucleotide + diphosphate = 5-phospho-alpha-D-ribose 1-diphosphate + nicotinamide + H(+) [RHEA:16149]

Sub-pathway: nicotinate D-ribonucleotide from nicotinate
Step 1 of 1: nicotinate phosphoribosyltransferase (EC 6.3.4.21). Genes: Naprt (LEUROT_R14273, A0A7K8ERR2)
  5-phospho-alpha-D-ribose 1-diphosphate + nicotinate + ATP + H2O = nicotinate beta-D-ribonucleotide + ADP + phosphate + diphosphate [RHEA:36163]

Sub-pathway: deamido-NAD(+) from nicotinate D-ribonucleotide
Step 1 of 1: nicotinate-nucleotide adenylyltransferase (EC 2.7.7.18); nicotinamide-nucleotide adenylyltransferase (EC 2.7.7.1). Genes: Nmnat1 (LEUROT_R13345, A0A7K8E5H6), Nmnat3 (LEUROT_R12161, A0A7K8EDI3)
  nicotinate beta-D-ribonucleotide + ATP + H(+) = deamido-NAD(+) + diphosphate [RHEA:22860]
  beta-nicotinamide D-ribonucleotide + ATP + H(+) = diphosphate + NAD(+) [RHEA:21360]

Not placed at a step:
Other members. Genes: Nadsyn1 (LEUROT_R12210, A0A7K8ET72)
